"misc > oxidases - copper, flavone etc;hormone metabolism > abscisic acid > synthesis-degradation > synthesis > zeaxanthin epoxidase"
Chlamydomonas reinhardtii, MapMan bin assignment (MapMan 3, JGI v5.5)

Parent bin: "misc > oxidases - copper, flavone etc;hormone metabolism > abscisic acid > synthesis-degradation > synthesis

Genes assigned to this bin (1):
- CHLRE_12g493700v5 (uncharacterized protein)
